Pathway: Aminoacyl-tRNA biosynthesis - Mesoterricola sediminis
KEGG pathway msea00970
Organism: Mesoterricola sediminis (Prokaryotes > Bacteria > Acidobacteriota > Mesoterricola)
The steps and any description are KEGG's general ones. This genome's genes are matched to them by orthology.
Class: Genetic Information Processing > Translation

Reactions
* L-Tyrosine => L-Tyrosyl-tRNA(Tyr). ATP + L-Tyrosine + tRNA(Tyr) <=> AMP + Diphosphate + L-Tyrosyl-tRNA(Tyr) (R02918, EC 6.1.1.1). Catalysed by tyrosyl-tRNA synthetase: tyrS (METESE_08310).
* L-Alanine => L-Alanyl-tRNA. ATP + L-Alanine + tRNA(Ala) <=> AMP + Diphosphate + L-Alanyl-tRNA (R03038, EC 6.1.1.7). Catalysed by alanyl-tRNA synthetase: alaS_1 (METESE_10840), alaS_2 (METESE_35840).
* L-Arginine => L-Arginyl-tRNA(Arg). ATP + L-Arginine + tRNA(Arg) <=> AMP + Diphosphate + L-Arginyl-tRNA(Arg) (R03646, EC 6.1.1.19). Catalysed by arginyl-tRNA synthetase: argS (METESE_07110).
* L-Asparagine => L-Asparaginyl-tRNA(Asn). ATP + L-Asparagine + tRNA(Asn) <=> AMP + Diphosphate + L-Asparaginyl-tRNA(Asn) (R03648, EC 6.1.1.22). Catalysed by asparaginyl-tRNA synthetase: asnS (METESE_00900).
* L-Asparaginyl-tRNA(Asn) => L-Aspartyl-tRNA(Asn). L-Asparaginyl-tRNA(Asn) + L-Glutamate + Orthophosphate + ADP <=> L-Aspartyl-tRNA(Asn) + L-Glutamine + ATP + H2O (R04212, EC 6.3.5.6). Catalysed by aspartyl-tRNA(Asn)/glutamyl-tRNA(Gln) amidotransferase subunit A: gatA (METESE_15040); aspartyl-tRNA(Asn)/glutamyl-tRNA(Gln) amidotransferase subunit B: gatB (METESE_38440); aspartyl-tRNA(Asn)/glutamyl-tRNA(Gln) amidotransferase subunit C: gatC (METESE_26390).
* L-Cysteine => L-Cysteinyl-tRNA(Cys). ATP + L-Cysteine + tRNA(Cys) <=> AMP + Diphosphate + L-Cysteinyl-tRNA(Cys) (R03650, EC 6.1.1.16). Catalysed by cysteinyl-tRNA synthetase: cysS (METESE_12820).
* L-Glutamine => Glutaminyl-tRNA. ATP + L-Glutamine + tRNA(Gln) <=> AMP + Diphosphate + Glutaminyl-tRNA (R03652, EC 6.1.1.18). Catalysed by glutaminyl-tRNA synthetase: glnS (METESE_36200).
* Glutaminyl-tRNA => L-Glutamyl-tRNA(Gln). Glutaminyl-tRNA + L-Glutamate + Orthophosphate + ADP <=> L-Glutamyl-tRNA(Gln) + L-Glutamine + ATP + H2O (R03905, EC 6.3.5.7). Catalysed by aspartyl-tRNA(Asn)/glutamyl-tRNA(Gln) amidotransferase subunit A: gatA; aspartyl-tRNA(Asn)/glutamyl-tRNA(Gln) amidotransferase subunit B: gatB; aspartyl-tRNA(Asn)/glutamyl-tRNA(Gln) amidotransferase subunit C: gatC; glutamyl-tRNA(Gln) amidotransferase subunit E: METESE_32600; glutamyl-tRNA(Gln) amidotransferase subunit D: METESE_32610.
* Glycine => Glycyl-tRNA(Gly). ATP + Glycine + tRNA(Gly) <=> AMP + Diphosphate + Glycyl-tRNA(Gly) (R03654, EC 6.1.1.14). Catalysed by glycyl-tRNA synthetase alpha chain: glyQ (METESE_22260); glycyl-tRNA synthetase beta chain: glyS (METESE_22270).
* L-Histidine => L-Histidyl-tRNA(His). ATP + L-Histidine + tRNA(His) <=> AMP + Diphosphate + L-Histidyl-tRNA(His) (R03655, EC 6.1.1.21). Catalysed by histidyl-tRNA synthetase: METESE_35530.
* L-Isoleucine => L-Isoleucyl-tRNA(Ile). ATP + L-Isoleucine + tRNA(Ile) <=> AMP + Diphosphate + L-Isoleucyl-tRNA(Ile) (R03656, EC 6.1.1.5). Catalysed by isoleucyl-tRNA synthetase: ileS (METESE_16000).
* L-Leucine => L-Leucyl-tRNA. ATP + L-Leucine + tRNA(Leu) <=> AMP + Diphosphate + L-Leucyl-tRNA (R03657, EC 6.1.1.4). Catalysed by leucyl-tRNA synthetase: leuS (METESE_34450).
* L-Lysine => L-Lysyl-tRNA. ATP + L-Lysine + tRNA(Lys) <=> AMP + Diphosphate + L-Lysyl-tRNA (R03658, EC 6.1.1.6). Catalysed by lysyl-tRNA synthetase, class II: lysS (METESE_07210).
* L-Methionine => L-Methionyl-tRNA. ATP + L-Methionine + tRNA(Met) <=> AMP + Diphosphate + L-Methionyl-tRNA (R03659, EC 6.1.1.10). Catalysed by methionyl-tRNA synthetase: metG (METESE_16960).
* L-Methionyl-tRNA + 10-Formyltetrahydrofolate <=> Tetrahydrofolate + N-Formylmethionyl-tRNA (R03940, EC 2.1.2.9). Catalysed by methionyl-tRNA formyltransferase: fmt (METESE_32270).
* L-Phenylalanine => L-Phenylalanyl-tRNA(Phe). ATP + L-Phenylalanine + tRNA(Phe) <=> AMP + Diphosphate + L-Phenylalanyl-tRNA(Phe) (R03660, EC 6.1.1.20). Catalysed by phenylalanyl-tRNA synthetase alpha chain: pheS (METESE_36880); phenylalanyl-tRNA synthetase beta chain: pheT (METESE_36870).
* L-Proline => L-Prolyl-tRNA(Pro). ATP + L-Proline + tRNA(Pro) <=> AMP + Diphosphate + L-Prolyl-tRNA(Pro) (R03661, EC 6.1.1.15). Catalysed by prolyl-tRNA synthetase: proS (METESE_13260).
* L-Serine => L-Seryl-tRNA(Ser). ATP + L-Serine + tRNA(Ser) <=> AMP + Diphosphate + L-Seryl-tRNA(Ser) (R03662, EC 6.1.1.11). Catalysed by seryl-tRNA synthetase: METESE_32230.
* L-Threonine => L-Threonyl-tRNA(Thr). ATP + L-Threonine + tRNA(Thr) <=> AMP + Diphosphate + L-Threonyl-tRNA(Thr) (R03663, EC 6.1.1.3). Catalysed by threonyl-tRNA synthetase: METESE_31310, thrS (METESE_36920).
* L-Tryptophan => L-Tryptophanyl-tRNA(Trp). ATP + L-Tryptophan + tRNA(Trp) <=> AMP + Diphosphate + L-Tryptophanyl-tRNA(Trp) (R03664, EC 6.1.1.2). Catalysed by tryptophanyl-tRNA synthetase: METESE_13570.
* L-Valine => L-Valyl-tRNA(Val). ATP + L-Valine + tRNA(Val) <=> AMP + Diphosphate + L-Valyl-tRNA(Val) (R03665, EC 6.1.1.9). Catalysed by valyl-tRNA synthetase: valS (METESE_05780).
* L-Aspartate => L-Aspartyl-tRNA(Asp). tRNA(Asp) + L-Aspartate + ATP <=> L-Aspartyl-tRNA(Asp) + Diphosphate + AMP (R05577, EC 6.1.1.12). Catalysed by aspartyl-tRNA synthetase: aspS (METESE_35500).
* L-Glutamate => L-Glutamyl-tRNA(Glu). tRNA(Glu) + L-Glutamate + ATP <=> L-Glutamyl-tRNA(Glu) + Diphosphate + AMP (R05578, EC 6.1.1.17). Catalysed by glutamyl-tRNA synthetase: gltX (METESE_36210).
* L-Serine => L-Seryl-tRNA(Sec). ATP + L-Serine + tRNA(Sec) <=> AMP + Diphosphate + L-Seryl-tRNA(Sec) (R08218, EC 6.1.1.11). Catalysed by seryl-tRNA synthetase: METESE_32230.

Other genes on the map
* METESE_t00270: tRNA-Ala [K14218]
* METESE_t00390: tRNA-Ala [K14218]
* METESE_t00400: tRNA-Ala [K14218]
* METESE_t00560: tRNA-Ala [K14218]
* METESE_t00110: tRNA-Arg [K14219]
* METESE_t00170: tRNA-Lys [K14219]
* METESE_t00210: tRNA-Arg [K14219]
* METESE_t00420: tRNA-Arg [K14219]
* METESE_t00450: tRNA-Arg [K14219]
* METESE_t00490: tRNA-Arg [K14219]
* METESE_t00510: tRNA-Asn [K14220]
* METESE_t00080: tRNA-Asp [K14221]
* METESE_t00340: tRNA-Cys [K14222]
* METESE_t00090: tRNA-Gln [K14223]
* METESE_t00360: tRNA-Gln [K14223]
* METESE_t00150: tRNA-Glu [K14224]
* METESE_t00180: tRNA-Glu [K14224]
* METESE_t00040: tRNA-Gly [K14225]
* METESE_t00300: tRNA-Gly [K14225]
* METESE_t00330: tRNA-Gly [K14225]
* METESE_t00540: tRNA-His [K14226]
* METESE_t00380: tRNA-Ile [K14227]
* METESE_t00550: tRNA-Ile [K14227]
* METESE_t00200: tRNA-Leu [K14228]
* METESE_t00260: tRNA-Leu [K14228]
* METESE_t00310: tRNA-Leu [K14228]
* METESE_t00320: tRNA-Leu [K14228]
* METESE_t00430: tRNA-Leu [K14228]
* METESE_t00280: tRNA-Lys [K14229]
* METESE_t00350: tRNA-Ile [K14230]
* METESE_t00370: tRNA-Met [K14230]
* METESE_t00520: tRNA-fMet [K14230]
* METESE_t00530: tRNA-fMet [K14230]
* METESE_t00010: tRNA-Phe [K14231]
* METESE_t00020: tRNA-Phe [K14231]
* METESE_t00120: tRNA-Pro [K14232]
* METESE_t00440: tRNA-Pro [K14232]
* METESE_t00480: tRNA-Pro [K14232]
* METESE_t00220: tRNA-Ser [K14233]
* METESE_t00240: tRNA-Ser [K14233]
* METESE_t00470: tRNA-Ser [K14233]
* METESE_t00500: tRNA-Ser [K14233]
* METESE_t00050: tRNA-Thr [K14234]
* METESE_t00130: tRNA-Thr [K14234]
* METESE_t00160: tRNA-Thr [K14234]
* METESE_t00060: tRNA-Trp [K14235]
* METESE_t00070: tRNA-Val [K14237]
* METESE_t00140: tRNA-Val [K14237]
* METESE_t00410: tRNA-Val [K14237]
